Purine catabolism in Roseburia intestinalis ERR2230070
Subsystem of AGORA2 Roseburia intestinalis ERR2230070, a genome-scale metabolic model of Roseburia intestinalis ERR2230070, version 2.01. It holds 9 reactions and 6 genes.

1. 5aizc decarboxylase, EC 4.1.1.21
   5-amino-1-(5-phospho-D-ribosyl)imidazole-4-carboxylate + H+ => 5-amino-1-(5-phospho-D-ribosyl)imidazole + CO2  (cytosol)
   Genes: (ERR2230070.contigs.RAST.CDS.2199 and unknown gene) or ERR2230070.contigs.RAST.CDS.2199

2. 5-Nucleotidase (IMP), EC 3.1.3.5, 3.1.3.99
   H2O + IMP => Inosine + phosphate  (cytosol)
   Genes: ERR2230070.contigs.RAST.CDS.2119

3. Purine-Nucleoside Phosphorylase (Inosine), EC 2.4.2.1, 2.4.2.15
   Inosine + phosphate <=> Hypoxanthine + alpha-D-Ribose 1-phosphate  (cytosol)
   Genes: ERR2230070.contigs.RAST.CDS.970

4. Purine-Nucleoside Phosphorylase (Deoxyinosine), EC 2.4.2.1, 2.4.2.4
   Deoxyinosine + phosphate <=> 2-Deoxy-D-ribose 1-phosphate + Hypoxanthine  (cytosol)
   Genes: ERR2230070.contigs.RAST.CDS.970

5. Purine-Nucleoside Phosphorylase (Deoxyadenosine), EC 2.4.2.1
   2-deoxyadenosine + phosphate <=> 2-Deoxy-D-ribose 1-phosphate + Adenine  (cytosol)
   Genes: ERR2230070.contigs.RAST.CDS.970

6. Purine-Nucleoside Phosphorylase (Deoxyguanosine), EC 2.4.2.1, 2.4.2.4
   Deoxyguanosine + phosphate <=> 2-Deoxy-D-ribose 1-phosphate + Guanine  (cytosol)
   Genes: ERR2230070.contigs.RAST.CDS.970

7. Guanine Deaminase, EC 3.5.4.3
   Guanine + H2O + H+ => Ammonium + Xanthine  (cytosol)
   Genes: ERR2230070.contigs.RAST.CDS.817

8. Xanthine phosphoribosyltransferase, reversible, EC 2.4.2.22, 2.4.2.8
   Diphosphate + Xanthosine 5-phosphate <=> 5-Phospho-alpha-D-ribose 1-diphosphate + Xanthine  (cytosol)
   Genes: ERR2230070.contigs.RAST.CDS.3771 or ERR2230070.contigs.RAST.CDS.3272

9. Purine-Nucleoside Phosphorylase (Guanosine), EC 2.4.2.1, 2.4.2.15
   Guanosine + phosphate <=> Guanine + alpha-D-Ribose 1-phosphate  (cytosol)
   Genes: ERR2230070.contigs.RAST.CDS.970

Genes: ERR2230070.contigs.RAST.CDS.2199, ERR2230070.contigs.RAST.CDS.817, ERR2230070.contigs.RAST.CDS.2119, ERR2230070.contigs.RAST.CDS.970, ERR2230070.contigs.RAST.CDS.3771, ERR2230070.contigs.RAST.CDS.3272